Exchange and demand reactions in Massiliomicrobiota timonensis An13
Subsystem of EMBL GEMs Massiliomicrobiota timonensis An13, a genome-scale metabolic model of Massiliomicrobiota timonensis An13. It holds 113 reactions.

Boundary reactions, extracellular space, both ways: D-Glucose; H2O; 1,4-alpha-D-glucan; H+; 2 Hydroxymethyl phenol; 2-Phosphoglycolate; L-Leucine; L-Alanine; Chloride; Dextrin; 4-Aminobutanoate; Acetaldehyde; Choline; N-Acetylmuramate; Phosphate; Riboflavin; Ammonium; 2-Oxoglutarate; L-Malate; D-Alanyl-D-alanine; L-Asparagine; D-Alanine; L-Glutamine; L-Threonine; L-Arginine; Cys-Gly; Maltotriose; D Arabinose; Fe3+; Arbutin; L-Aspartate; Potassium; Cellobiose; Methanol; Alpha Methyl D glucoside; Beta Methylglucoside; Benzoate; Calcium; Magnesium; Mn2+; Co2+; Zinc; Succinate; CO2; Coenzyme A; Cu2+; O2; L-Glutamate; 2-Dehydro-3-deoxy-D-gluconate; Ethanolamine; Fe2+; Folate; D-Fructose; Fumarate; Sn-Glycero-3-phosphoethanolamine; Galactitol; Reduced glutathione; D-Glucuronate; Beta-1,3/1,4-glucan (Barley, n=6, Glc beta1->3,4 Glc); Beta-1,3/1,4-glucan (Barley, n=4, Glc beta1->3,4 Glc); Glycine betaine; Glycolate; Guanosine; Oxidized glutathione; Hydrogen peroxide; Hydrogen sulfide; L-Histidine; 4-Hydroxyphenylacetate; Hydroquinone; Isocitrate; Indole 3 acetaldehyde; L-Isoleucine; L-alanine-L-glutamate; Laminaribiose; Laminarin (n=30 repeat units, beta -1,3 glc); Two linked disacharide pentapeptide murein units (uncrosslinked, middle of chain); Two disacharide linked murein units, pentapeptide crosslinked tetrapeptide (A2pm->D-ala) (middle of chain); Two disacharide linked murein units, pentapeptide corsslinked tripeptide (A2pm->A2pm) (middle of chain); Three linked disacharide pentapeptide murein units (uncrosslinked, middle of chain); Three disacharide linked murein units (pentapeptide crosslinked tetrapeptide (A2pm->D-ala) tetrapeptide corsslinked tetrapeptide (A2pm->D-ala)) (middle of chain); Two disacharide linked murein units, tetrapeptide corsslinked tetrapeptide (A2pm->D-ala) (middle of chain); Three disacharide linked murein units (tetrapeptide crosslinked tetrapeptide (A2pm->D-ala) & tetrapeptide corsslinked tetrapeptide (A2pm->D-ala)) (middle of chain); Two linked disacharide pentapeptide and tetrapeptide murein units (uncrosslinked, middle of chain); Two linked disacharide tetrapeptide murein units (uncrosslinked, middle of chain); Two linked disacharide tetrapeptide and tripeptide murein units (uncrosslinked, middle of chain); Two linked disacharide pentapeptide and tripeptide murein units (uncrosslinked, middle of chain); Melibiose; L-Methionine; Undecaprenyl-diphospho-N-acetylmuramoyl-(N-acetylglucosamine)-L-ala-D-glu-meso-2,6-diaminopimeloyl-D-ala-D-ala; Undecaprenyl diphosphate; NMN; Nitrite; Nitrate; Undecaprenyl diphosphate galactose-rhamnose-mannose-abequose-acetyl; (R)-Pantothenate; Putrescine; Pullulan (n=1200 repeat units, alpha-1,4 and alph-1,6 bounds); Pyruvate; Sulfate; L-Valine; Raffinose; Ribitol; Salicin; D-Sorbitol; Sulfur; Sucrose; Thiamin; Trehalose; Undecaprenyl phosphate; Xanthine.
Boundary reactions, cytosol, leaves the system: 2-Octaprenyl-6-hydroxyphenol; 5'-deoxyribose; (2R,4S)-2-methyl-2,3,3,4-tetrahydroxytetrahydrofuran.